Organism: Carboxydocella thermautotrophica DSM 16521. Proteins placed by automatic annotation (unreviewed entries).

Member: starch synthase (EC 2.4.1.21). Genes: glgA (SAMN02745885_01995, A0A1T4R9Y4)
  [(1->4)-alpha-D-glucosyl](n) + ADP-alpha-D-glucose = [(1->4)-alpha-D-glucosyl](n+1) + ADP + H(+) [RHEA:18189]

Pathway: glycogen biosynthesis (glycan biosynthesis) in Carboxydocella thermautotrophica DSM 16521.
